Pathway: Tyrosine metabolism - Bacteroides mucinivorans CG01
KEGG pathway bmuc00350
Organism: Bacteroides mucinivorans CG01
Derived from the reference map by orthology, which does not show that the pathway is active here.
Only part of this genome's gene assignments is listed here.
Class: Metabolism > Amino acid metabolism

Reactions
- L-Tyrosine <=> 3-(4-Hydroxyphenyl)pyruvate. L-Tyrosine + 2-Oxoglutarate <=> 3-(4-Hydroxyphenyl)pyruvate + L-Glutamate (R00734, EC 2.6.1.9). Catalysed by histidinol-phosphate aminotransferase: hisC (VCM39_14365).
